Organism: Meiothermus ruber DSM 1279. Proteins placed by automatic annotation (unreviewed entries).

Member: phosphopentomutase (EC 5.4.2.7). Genes: deoB (Mrub_2846, A0A806CQW7)
  2-deoxy-alpha-D-ribose 1-phosphate = 2-deoxy-D-ribose 5-phosphate [RHEA:27658]
  alpha-D-ribose 1-phosphate = D-ribose 5-phosphate [RHEA:18793]

Pathway: 5-phospho-alpha-D-ribose 1-diphosphate biosynthesis (metabolic intermediate biosynthesis) in Meiothermus ruber DSM 1279.
